DTTP biosynthesis in Photorhabdus hindustanensis

Class: Pyrimidine metabolism. Proteins placed by automatic annotation (unreviewed entries).

Member: thymidylate synthase (EC 2.1.1.45). Genes: thyA (C6H66_02245, A0A2S8Q832), thyA (C6H66_07575, A0A2S8Q9E6)
  dUMP + (6R)-5,10-methylene-5,6,7,8-tetrahydrofolate = 7,8-dihydrofolate + dTMP [RHEA:12104]
